Transport, Outer Membrane Porin in Bacillus humi DSM 16318
Subsystem of EMBL GEMs Bacillus humi DSM 16318, a genome-scale metabolic model of Bacillus humi DSM 16318. It holds 75 reactions and 1 gene.
The model file names no subsystems; reactions are grouped by the subsystem or pathway that their identifiers have in BiGG, VMH, KEGG or MetaCyc, so a group may be only a fragment of its pathway.

reaction | equation | compartment | EC | gene rule | PMID
23CAMPtex: 23cAMP transport via diffusion (extracellular to periplasm) | 2',3'-Cyclic AMP [extracellular space] <-> 2',3'-Cyclic AMP [periplasm] | several | - | - | -
23CCMPtex: 23cCMP transport via diffusion (extracellular to periplasm) | 2',3'-Cyclic CMP [extracellular space] <-> 2',3'-Cyclic CMP [periplasm] | several | - | - | -
23CGMPtex: 23cGMP transport via diffusion (extracellular to periplasm) | 2',3'-Cyclic GMP [extracellular space] <-> 2',3'-Cyclic GMP [periplasm] | several | - | - | -
23CUMPtex: 23cUMP transport via diffusion (extracellular to periplasm) | 2',3'-Cyclic UMP [extracellular space] <-> 2',3'-Cyclic UMP [periplasm] | several | - | - | -
3PEPTtex: LalaDgluMdap (tripeptide) transport via diffusion (extracellular to periplasm) | L-alanine-D-glutamate-meso-2,6-diaminoheptanedioate [extracellular space] <-> L-alanine-D-glutamate-meso-2,6-diaminoheptanedioate [periplasm] | several | - | - | -
4PEPTtex: LalaDgluMdapDala (pentapeptide) transport via diffusion (extracellular to periplasm) | L-alanine-D-glutamate-meso-2,6-diaminoheptanedioate-D-alanine [extracellular space] <-> L-alanine-D-glutamate-meso-2,6-diaminoheptanedioate-D-alanine [periplasm] | several | - | - | -
ACACtex: Acetoacetate transport via diffusion (extracellular to periplasm) | Acetoacetate [extracellular space] <-> Acetoacetate [periplasm] | several | - | - | -
ACGAtex: N-Acetyl-D-glucosamine transport via diffusion (extracellular to periplasm) | N-Acetyl-D-glucosamine [extracellular space] <-> N-Acetyl-D-glucosamine [periplasm] | several | - | - | -
ACtex: Acetate transport via diffusion (extracellular to periplasm) | Acetate [extracellular space] <-> Acetate [periplasm] | several | - | WP_057996563.1 | -
ANHGMtex: GlcNAc-anhMurNAc transport via diffusion (extracellular to periplasm) | N-Acetyl-D-glucosamine(anhydrous)N-Acetylmuramic acid [extracellular space] <-> N-Acetyl-D-glucosamine(anhydrous)N-Acetylmuramic acid [periplasm] | several | - | - | -
ARGtex: L-arginine transport via diffusion (extracellular to periplasm) | L-Arginine [extracellular space] <-> L-Arginine [periplasm] | several | - | - | -
BUTtex: Butyrate transport via diffusion (extracellular to periplasm) | Butyrate (n-C4:0) [extracellular space] <-> Butyrate (n-C4:0) [periplasm] | several | - | WP_057996563.1 | -
CA2tex: Calcium (Ca+2) transport via diffusion (extracellular to periplasm) | Calcium [extracellular space] <-> Calcium [periplasm] | several | 3.6.3.8 | WP_057996563.1 | -
CD2tex: Cadmium (Cd+2) transport via diffusion (extracellular to periplasm) | Cadmium [extracellular space] <-> Cadmium [periplasm] | several | - | WP_057996563.1 | -
CGLYtex: L-Cysteinylglycine transport via diffusion (extracellular to periplasm) | Cys-Gly [extracellular space] <-> Cys-Gly [periplasm] | several | - | - | -
CHLtex: Choline transport via diffusion (extracellular to periplasm) | Choline [extracellular space] <-> Choline [periplasm] | several | - | - | -
CLtex: Chloride (Cl-1) transport via diffusion (extracellular to periplasm) | Chloride [extracellular space] <-> Chloride [periplasm] | several | - | WP_057996563.1 | -
CO2tex: CO2 transport via diffusion (extracellular to periplasm) | CO2 [extracellular space] <-> CO2 [periplasm] | several | - | WP_057996563.1 | -
COBALT2tex: Cobalt (Co+2) transport via diffusion (extracellular to periplasm) | Co2+ [extracellular space] <-> Co2+ [periplasm] | several | - | WP_057996563.1 | -
CRNtex: L-carnitine transport via diffusion (extracellular to periplasm) | L-Carnitine [extracellular space] <-> L-Carnitine [periplasm] | several | - | - | -
CU2tex: Copper (Cu+2) transport via diffusion (extracellular to periplasm) | Cu2+ [extracellular space] <-> Cu2+ [periplasm] | several | - | WP_057996563.1 | -
CUtex: Copper (Cu+1) transport via diffusion (extracellular to periplasm) | Cu+ [extracellular space] <-> Cu+ [periplasm] | several | - | WP_057996563.1 | -
CYTDtex: Cytidine transport via diffusion (extracellular to periplasm) | Cytidine [extracellular space] <-> Cytidine [periplasm] | several | - | - | -
DALAtex: D-Alanine transport via diffusion (extracellular to periplasm) | D-Alanine [extracellular space] <-> D-Alanine [periplasm] | several | - | - | -
DCAtex: Decanoate transport via diffusion (extracellular to periplasm) | Decanoate (n-C10:0) [extracellular space] <-> Decanoate (n-C10:0) [periplasm] | several | - | - | -
ETOHtex: Ethanol transport via diffusion (extracellular to periplasm) | Ethanol [extracellular space] <-> Ethanol [periplasm] | several | - | WP_057996563.1 | -
FE2tex: Iron (II) transport via diffusion (extracellular to periplasm) | Fe2+ [extracellular space] <-> Fe2+ [periplasm] | several | - | WP_057996563.1 | -
FE3tex: Iron (III) transport via diffusion (extracellular to periplasm) | Fe3+ [extracellular space] <-> Fe3+ [periplasm] | several | - | WP_057996563.1 | -
FORtex: Formate transport via diffusion (extracellular to periplasm) | Formate [extracellular space] <-> Formate [periplasm] | several | - | WP_057996563.1 | -
FRUURtex: D-fructuronate transport via diffusion (extracellular) | D-Fructuronate [extracellular space] <-> D-Fructuronate [periplasm] | several | - | - | -
G3PEtex: Glycero-3-phosphoethanolamine transport via diffusion (extracellular to periplasm) | Sn-Glycero-3-phosphoethanolamine [extracellular space] <-> Sn-Glycero-3-phosphoethanolamine [periplasm] | several | - | - | -
GALCTNLtex: L-galactonate transport via diffusion (extracellular to periplasm) | L-Galactonate [extracellular space] <-> L-Galactonate [periplasm] | several | - | - | -
GALURtex: D-galacturonate transport via diffusion (extracellular to periplasm) | D-Galacturonate [extracellular space] <-> D-Galacturonate [periplasm] | several | - | WP_057996563.1 | -
GLCtex: Glucose transport via diffusion (extracellular to periplasm) | D-Glucose [extracellular space] <-> D-Glucose [periplasm] | several | - | - | -
GLCURtex: D-glucuronat transport via diffusion (extracellular to periplasm) | D-Glucuronate [extracellular space] <-> D-Glucuronate [periplasm] | several | - | WP_057996563.1 | -
GLYCtex: Glycerol transport via diffusion (extracellular to periplasm) | Glycerol [extracellular space] <-> Glycerol [periplasm] | several | - | WP_057996563.1 | -
GSNtex: Guanosine transport via diffusion (extracellular to periplasm) | Guanosine [extracellular space] <-> Guanosine [periplasm] | several | - | - | -
H2Otex: H2O transport via diffusion (extracellular to periplasm) | H2O [extracellular space] <-> H2O [periplasm] | several | - | WP_057996563.1 (can also be spontaneous) | -
H2tex: Hydrogen transport via diffusion (extracellular to periplasm) | H2 [extracellular space] <-> H2 [periplasm] | several | - | WP_057996563.1 | -
HG2tex: Mercury (Hg+2) transport via diffusion (extracellular to periplasm) | Hg2+ [extracellular space] <-> Hg2+ [periplasm] | several | - | - | -
HIStex: L-histidine transport via diffusion (extracellular to periplasm) | L-Histidine [extracellular space] <-> L-Histidine [periplasm] | several | - | - | -
Htex: Proton transport via diffusion (extracellular to periplasm) | H+ [extracellular space] <-> H+ [periplasm] | several | - | WP_057996563.1 | -
HYXNtex: Hypoxanthine transport via diffusion (extracellular to periplasm) | Hypoxanthine [extracellular space] <-> Hypoxanthine [periplasm] | several | - | WP_057996563.1 | -
ILEtex: L-isoleucine transport via diffusion (extracellular to periplasm) | L-Isoleucine [extracellular space] <-> L-Isoleucine [periplasm] | several | - | WP_057996563.1 | -
INSTtex: Inositol transport via diffusion (extracellular to periplasm) | Myo-Inositol [extracellular space] <-> Myo-Inositol [periplasm] | several | - | - | -
LEUtex: L-leucine transport via diffusion (extracellular to periplasm) | L-Leucine [extracellular space] <-> L-Leucine [periplasm] | several | - | WP_057996563.1 | -
LYStex: L-lysine transport via diffusion (extracellular to periplasm) | L-Lysine [extracellular space] <-> L-Lysine [periplasm] | several | - | WP_057996563.1 | -
MELIBtex: Melibiose transport via diffusion (extracellular to periplasm) | Melibiose [extracellular space] <-> Melibiose [periplasm] | several | - | - | -
MEOHtex: Methanol transport via diffusion (extracellular to periplasm) | Methanol [extracellular space] <-> Methanol [periplasm] | several | - | WP_057996563.1 | -
MG2tex: Magnesium (Mg+2) transport via diffusion (extracellular to periplasm) | Magnesium [extracellular space] <-> Magnesium [periplasm] | several | - | WP_057996563.1 | -
MNtex: Manganese (Mn+2) transport via diffusion (extracellular to periplasm) | Mn2+ [extracellular space] <-> Mn2+ [periplasm] | several | - | WP_057996563.1 | -
MOBDtex: Molybdate transport via diffusion (extracellular to periplasm) | Molybdate [extracellular space] <-> Molybdate [periplasm] | several | - | WP_057996563.1 | -
MSO3tex: Methanesulfonate transport via diffusion (extracellular to periplasm) | Methanesulfonate [extracellular space] <-> Methanesulfonate [periplasm] | several | - | WP_057996563.1 | -
NAtex: Sodium transport via diffusion (extracellular to periplasm) | Sodium [extracellular space] <-> Sodium [periplasm] | several | - | WP_057996563.1 | -
NH4tex: Ammonia transport via diffusion (extracellular to periplasm) | Ammonium [extracellular space] <-> Ammonium [periplasm] | several | - | WP_057996563.1 (can also be spontaneous) | -
NI2tex: Nickel transport via diffusion (extracellular to periplasm) | Nickel [extracellular space] <-> Nickel [periplasm] | several | - | WP_057996563.1 | -
NO2tex: Nitrite transport via diffusion (extracellular to periplasm) | Nitrite [extracellular space] <-> Nitrite [periplasm] | several | - | WP_057996563.1 | -
NO3tex: Nitrate transport via diffusion (extracellular to periplasm) | Nitrate [extracellular space] <-> Nitrate [periplasm] | several | - | WP_057996563.1 | -
OCTAtex: Octanoate transport via diffusion (extracellular to periplasm) | Octanoate (n-C8:0) [extracellular space] <-> Octanoate (n-C8:0) [periplasm] | several | - | - | -
PItex: Phosphate transport via diffusion (extracellular to periplasm) | Phosphate [extracellular space] <-> Phosphate [periplasm] | several | - | WP_057996563.1 | -
PNTOtex: Pantothenate transport via diffusion (extracellular to periplasm) | (R)-Pantothenate [extracellular space] <-> (R)-Pantothenate [periplasm] | several | - | - | -
PPAtex: Propionate transport via diffusion | Propionate (n-C3:0) [extracellular space] <-> Propionate (n-C3:0) [periplasm] | several | - | WP_057996563.1 | -
PROGLYtex: L-Prolinylglycine transport via diffusion (extracellular to periplasm) | L-Prolinylglycine [extracellular space] <-> L-Prolinylglycine [periplasm] | several | - | - | -
PTRCtex: Putrescine transport via diffusion (extracellular to periplasm) | Putrescine [extracellular space] <-> Putrescine [periplasm] | several | - | - | -
PYRtex: Pyruvate transport via diffusion (extracellular to periplasm) | Pyruvate [extracellular space] <-> Pyruvate [periplasm] | several | - | WP_057996563.1 | -
RIBtex: Ribose transport via diffusion (extracellular to periplasm) | D-Ribose [extracellular space] <-> D-Ribose [periplasm] | several | - | - | -
SKMtex: Shikimate transport via diffusion (extracellular to periplasm) | Shikimate [extracellular space] <-> Shikimate [periplasm] | several | - | - | -
SO4tex: Sulfate transport via diffusion (extracellular to periplasm) | Sulfate [extracellular space] <-> Sulfate [periplasm] | several | - | WP_057996563.1 | -
SUCRtex: Sucrose transport transport via diffusion (extracellular to periplasm) | Sucrose [extracellular space] <-> Sucrose [periplasm] | several | - | - | -
TAURtex: Taurine transport via diffusion (extracellular to periplasm) | Taurine [extracellular space] <-> Taurine [periplasm] | several | - | WP_057996563.1 | -
TYRtex: L-tyrosine transport via diffusion (extracellular to periplasm) | L-Tyrosine [extracellular space] <-> L-Tyrosine [periplasm] | several | - | - | -
VALtex: L-valine transport via diffusion (extracellular to periplasm) | L-Valine [extracellular space] <-> L-Valine [periplasm] | several | - | WP_057996563.1 | -
XANtex: Xanthine transport via diffusion (extracellular to periplasm) | Xanthine [extracellular space] <-> Xanthine [periplasm] | several | - | - | -
XYLUtex: L-xylulose transport via diffusion (extracellular to periplasm) | L-Xylulose [extracellular space] <-> L-Xylulose [periplasm] | several | - | - | -
Zn2tex: Zinc (Zn+2) transport via diffusion (extracellular to periplasm) | Zinc [extracellular space] <-> Zinc [periplasm] | several | - | WP_057996563.1 | -